# LOC104814895 targets

Organism: Tarenaya hassleriana
Source: PlantRegMap
Method: promoter scan with the factor's binding motif, no further support

Genes with the motif in their promoter (1219):
LOC104798371, LOC104798441, LOC104798452, LOC104798489, LOC104798514, LOC104798565, LOC104798567, LOC104798582, LOC104798630, LOC104798668, LOC104798691, LOC104798694, LOC104798696, LOC104798732, LOC104798752, LOC104798793, LOC104798831, LOC104798835, LOC104798871, LOC104798898, LOC104798910, LOC104798918, LOC104798939, LOC104798941, LOC104798966,
LOC104799076, LOC104799144, LOC104799146, LOC104799179, LOC104799186, LOC104799202, LOC104799207, LOC104799293, LOC104799319, LOC104799328, LOC104799460, LOC104799464, LOC104799475, LOC104799479, LOC104799498, LOC104799574, LOC104799576, LOC104799621, LOC104799643, LOC104799672, LOC104799700, LOC104799727, LOC104799825, LOC104799866, LOC104799878,
LOC104799879, LOC104799881, LOC104799882, LOC104800002, LOC104800003, LOC104800020, LOC104800025, LOC104800043, LOC104800073, LOC104800095, LOC104800108, LOC104800134, LOC104800147, LOC104800165, LOC104800170, LOC104800187, LOC104800195, LOC104800201, LOC104800261, LOC104800270, LOC104800274, LOC104800290, LOC104800302, LOC104800344, LOC104800376,
LOC104800402, LOC104800415, LOC104800448, LOC104800472, LOC104800474, LOC104800525, LOC104800539, LOC104800603, LOC104800624, LOC104800651, LOC104800653, LOC104800726, LOC104800761, LOC104800772, LOC104800782, LOC104800810, LOC104800818, LOC104800843, LOC104800871, LOC104800906, LOC104800907, LOC104800913, LOC104800940, LOC104800942, LOC104800945,
LOC104800957, LOC104800977, LOC104800983, LOC104800992, LOC104801027, LOC104801043, LOC104801129, LOC104801136, LOC104801138, LOC104801154, LOC104801163, LOC104801231, LOC104801278, LOC104801380, LOC104801408, LOC104801425, LOC104801429, LOC104801453, LOC104801456, LOC104801526, LOC104801562, LOC104801576, LOC104801584, LOC104801613, LOC104801627,
LOC104801634, LOC104801636, LOC104801638, LOC104801673, LOC104801674, LOC104801708, LOC104801709, LOC104801801, LOC104801809, LOC104801814, LOC104801908, LOC104801929, LOC104801936, LOC104801942, LOC104801943, LOC104801952, LOC104801954, LOC104802068, LOC104802132, LOC104802138, LOC104802151, LOC104802176, LOC104802180, LOC104802211, LOC104802228,
LOC104802244, LOC104802245, LOC104802276, LOC104802288, LOC104802292, LOC104802320, LOC104802338, LOC104802342, LOC104802458, LOC104802459, LOC104802463, LOC104802567, LOC104802573, LOC104802577, LOC104802601, LOC104802606, LOC104802630, LOC104802661, LOC104802664, LOC104802671, LOC104802700, LOC104802748, LOC104802829, LOC104802866, LOC104802867,
LOC104802883, LOC104802901, LOC104802905, LOC104802945, LOC104802952, LOC104802969, LOC104802972, LOC104802977, LOC104802993, LOC104803002, LOC104803008, LOC104803050, LOC104803068, LOC104803089, LOC104803135, LOC104803224, LOC104803230, LOC104803237, LOC104803240, LOC104803276, LOC104803288, LOC104803306, LOC104803337, LOC104803340, LOC104803389,
LOC104803392, LOC104803407, LOC104803413, LOC104803423, LOC104803463, LOC104803473, LOC104803501, LOC104803514, LOC104803516, LOC104803527, LOC104803553, LOC104803555, LOC104803556, LOC104803635, LOC104803693, LOC104803734, LOC104803746, LOC104803748, LOC104803779, LOC104803861, LOC104803872, LOC104803888, LOC104803891, LOC104803896, LOC104803905,
LOC104803974, LOC104804015, LOC104804044, LOC104804053, LOC104804075, LOC104804097, LOC104804221, LOC104804253, LOC104804264, LOC104804296, LOC104804344, LOC104804357, LOC104804375, LOC104804388, LOC104804409, LOC104804490, LOC104804504, LOC104804508, LOC104804511, LOC104804531, LOC104804553, LOC104804621, LOC104804629, LOC104804641, LOC104804649,
LOC104804659, LOC104804722, LOC104804766, LOC104804778, LOC104804780, LOC104804784, LOC104804786, LOC104804787, LOC104804835, LOC104804838, LOC104804853, LOC104804861, LOC104804897, LOC104804908, LOC104804935, LOC104804938, LOC104804944, LOC104804954, LOC104804986, LOC104804989, LOC104804999, LOC104805007, LOC104805035, LOC104805057, LOC104805058,
LOC104805111, LOC104805140, LOC104805158, LOC104805159, LOC104805194, LOC104805201, LOC104805240, LOC104805287, LOC104805324, LOC104805327, LOC104805328, LOC104805348, LOC104805372, LOC104805378, LOC104805397, LOC104805532, LOC104805557, LOC104805563, LOC104805564, LOC104805565, LOC104805592, LOC104805593, LOC104805600, LOC104805602, LOC104805624,
LOC104805631, LOC104805648, LOC104805653, LOC104805714, LOC104805721, LOC104805726, LOC104805746, LOC104805762, LOC104805768, LOC104805792, LOC104805801, LOC104805808, LOC104805903, LOC104805943, LOC104805944, LOC104805951, LOC104805952, LOC104806011, LOC104806019, LOC104806066, LOC104806068, LOC104806088, LOC104806098, LOC104806101, LOC104806130,
LOC104806146, LOC104806189, LOC104806201, LOC104806202, LOC104806217, LOC104806226, LOC104806229, LOC104806275, LOC104806309, LOC104806332, LOC104806344, LOC104806358, LOC104806400, LOC104806407, LOC104806409, LOC104806412, LOC104806444, LOC104806452, LOC104806478, LOC104806490, LOC104806521, LOC104806664, LOC104806666, LOC104806753, LOC104806778,
LOC104806793, LOC104806806, LOC104806815, LOC104806843, LOC104806876, LOC104806975, LOC104806989, LOC104807012, LOC104807022, LOC104807023, LOC104807030, LOC104807051, LOC104807080, LOC104807081, LOC104807092, LOC104807106, LOC104807114, LOC104807166, LOC104807175, LOC104807344, LOC104807361, LOC104807363, LOC104807405, LOC104807434, LOC104807441,
LOC104807464, LOC104807474, LOC104807487, LOC104807492, LOC104807493, LOC104807515, LOC104807520, LOC104807526, LOC104807547, LOC104807556, LOC104807579, LOC104807722, LOC104807777, LOC104807801, LOC104807806, LOC104807837, LOC104807843, LOC104807880, LOC104807905, LOC104807906, LOC104807908, LOC104807909, LOC104807968, LOC104807971, LOC104807987,
LOC104808004, LOC104808069, LOC104808081, LOC104808170, LOC104808217, LOC104808222, LOC104808223, LOC104808321, LOC104808324, LOC104808344, LOC104808421, LOC104808422, LOC104808439, LOC104808488, LOC104808491, LOC104808558, LOC104808568, LOC104808585, LOC104808617, LOC104808680, LOC104808685, LOC104808730, LOC104808752, LOC104808796, LOC104808803,
LOC104808829, LOC104808838, LOC104808856, LOC104808908, LOC104808924, LOC104808925, LOC104808927, LOC104808952, LOC104809002, LOC104809028, LOC104809076, LOC104809095, LOC104809096, LOC104809125, LOC104809127, LOC104809147, LOC104809169, LOC104809176, LOC104809180, LOC104809254, LOC104809264, LOC104809312, LOC104809337, LOC104809375, LOC104809392,
LOC104809471, LOC104809476, LOC104809499, LOC104809543, LOC104809569, LOC104809576, LOC104809607, LOC104809623, LOC104809664, LOC104809683, LOC104809684, LOC104809691, LOC104809738, LOC104809759, LOC104809760, LOC104809766, LOC104809767, LOC104809808, LOC104809846, LOC104809847, LOC104809879, LOC104809952, LOC104809956, LOC104809988, LOC104809996,
LOC104810059, LOC104810140, LOC104810181, LOC104810189, LOC104810220, LOC104810226, LOC104810259, LOC104810296, LOC104810321, LOC104810322, LOC104810330, LOC104810358, LOC104810374, LOC104810390, LOC104810437, LOC104810439, LOC104810491, LOC104810588, LOC104810610, LOC104810635, LOC104810676, LOC104810690, LOC104810695, LOC104810701, LOC104810742,
LOC104810757, LOC104810759, LOC104810770, LOC104810777, LOC104810821, LOC104810882, LOC104810889, LOC104810895, LOC104810939, LOC104810951, LOC104810973, LOC104810974, LOC104811013, LOC104811045, LOC104811047, LOC104811073, LOC104811079, LOC104811089, LOC104811090, LOC104811098, LOC104811163, LOC104811177, LOC104811181, LOC104811203, LOC104811211,
LOC104811214, LOC104811266, LOC104811278, LOC104811296, LOC104811309, LOC104811326, LOC104811413, LOC104811477, LOC104811493, LOC104811502, LOC104811514, LOC104811542, LOC104811566, LOC104811588, LOC104811597, LOC104811624, LOC104811641, LOC104811689, LOC104811753, LOC104811800, LOC104811885, LOC104811912, LOC104811916, LOC104811964, LOC104811985,
LOC104812043, LOC104812103, LOC104812106, LOC104812110, LOC104812111, LOC104812128, LOC104812146, LOC104812172, LOC104812277, LOC104812293, LOC104812357, LOC104812358, LOC104812383, LOC104812393, LOC104812400, LOC104812416, LOC104812443, LOC104812445, LOC104812455, LOC104812499, LOC104812528, LOC104812551, LOC104812580, LOC104812592, LOC104812617,
LOC104812649, LOC104812682, LOC104812709, LOC104812711, LOC104812712, LOC104812726, LOC104812727, LOC104812790, LOC104812791, LOC104812828, LOC104812869, LOC104812871, LOC104812872, LOC104812881, LOC104812912, LOC104813019, LOC104813037, LOC104813054, LOC104813057, LOC104813058, LOC104813188, LOC104813206, LOC104813217, LOC104813238, LOC104813246,
LOC104813262, LOC104813263, LOC104813274, LOC104813279, LOC104813289, LOC104813290, LOC104813313, LOC104813336, LOC104813337, LOC104813351, LOC104813357, LOC104813361, LOC104813392, LOC104813443, LOC104813453, LOC104813459, LOC104813521, LOC104813583, LOC104813624, LOC104813642, LOC104813672, LOC104813675, LOC104813680, LOC104813756, LOC104813778,
LOC104813780, LOC104813928, LOC104814037, LOC104814127, LOC104814128, LOC104814163, LOC104814172, LOC104814180, LOC104814197, LOC104814340, LOC104814358, LOC104814364, LOC104814376, LOC104814377, LOC104814410, LOC104814486, LOC104814491, LOC104814493, LOC104814497, LOC104814542, LOC104814570, LOC104814573, LOC104814601, LOC104814645, LOC104814694,
LOC104814718, LOC104814729, LOC104814747, LOC104814805, LOC104814812, LOC104814817, LOC104814862, LOC104814926, LOC104814932, LOC104814949, LOC104814993, LOC104815013, LOC104815118, LOC104815137, LOC104815151, LOC104815166, LOC104815193, LOC104815254, LOC104815280, LOC104815282, LOC104815292, LOC104815409, LOC104815410, LOC104815419, LOC104815451,
LOC104815464, LOC104815470, LOC104815512, LOC104815539, LOC104815541, LOC104815543, LOC104815549, LOC104815571, LOC104815587, LOC104815645, LOC104815663, LOC104815664, LOC104815686, LOC104815687, LOC104815736, LOC104815802, LOC104815811, LOC104815816, LOC104815848, LOC104815853, LOC104815866, LOC104815873, LOC104815902, LOC104815917, LOC104815927,
LOC104815930, LOC104815956, LOC104815959, LOC104815960, LOC104815972, LOC104815987, LOC104816018, LOC104816021, LOC104816029, LOC104816054, LOC104816068, LOC104816069, LOC104816077, LOC104816093, LOC104816099, LOC104816115, LOC104816126, LOC104816178, LOC104816182, LOC104816201, LOC104816218, LOC104816254, LOC104816263, LOC104816269, LOC104816288,
LOC104816311, LOC104816350, LOC104816373, LOC104816378, LOC104816385, LOC104816386, LOC104816390, LOC104816395, LOC104816422, LOC104816428, LOC104816433, LOC104816439, LOC104816449, LOC104816451, LOC104816458, LOC104816471, LOC104816480, LOC104816493, LOC104816496, LOC104816501, LOC104816547, LOC104816596, LOC104816604, LOC104816616, LOC104816660,
LOC104816740, LOC104816806, LOC104816827, LOC104816828, LOC104816829, LOC104816892, LOC104816916, LOC104816917, LOC104816948, LOC104816950, LOC104816965, LOC104816972, LOC104816987, LOC104816993, LOC104817071, LOC104817129, LOC104817165, LOC104817177, LOC104817240, LOC104817259, LOC104817294, LOC104817312, LOC104817324, LOC104817335, LOC104817338,
LOC104817376, LOC104817379, LOC104817405, LOC104817439, LOC104817441, LOC104817465, LOC104817477, LOC104817482, LOC104817489, LOC104817497, LOC104817498, LOC104817552, LOC104817555, LOC104817556, LOC104817561, LOC104817589, LOC104817606, LOC104817614, LOC104817635, LOC104817662, LOC104817671, LOC104817679, LOC104817753, LOC104817837, LOC104817839,
LOC104817843, LOC104817865, LOC104817876, LOC104817947, LOC104818033, LOC104818048, LOC104818050, LOC104818060, LOC104818065, LOC104818103, LOC104818118, LOC104818170, LOC104818222, LOC104818255, LOC104818284, LOC104818285, LOC104818311, LOC104818315, LOC104818323, LOC104818349, LOC104818382, LOC104818438, LOC104818439, LOC104818440, LOC104818482,
LOC104818502, LOC104818511, LOC104818515, LOC104818524, LOC104818525, LOC104818528, LOC104818529, LOC104818547, LOC104818576, LOC104818622, LOC104818643, LOC104818690, LOC104818697, LOC104818698, LOC104818699, LOC104818724, LOC104818726, LOC104818818, LOC104818821, LOC104818825, LOC104818853, LOC104818860, LOC104818874, LOC104818917, LOC104818946,
LOC104819031, LOC104819059, LOC104819151, LOC104819168, LOC104819180, LOC104819218, LOC104819234, LOC104819277, LOC104819283, LOC104819284, LOC104819308, LOC104819317, LOC104819322, LOC104819326, LOC104819337, LOC104819339, LOC104819343, LOC104819374, LOC104819375, LOC104819409, LOC104819410, LOC104819441, LOC104819487, LOC104819500, LOC104819505,
LOC104819641, LOC104819643, LOC104819676, LOC104819731, LOC104819748, LOC104819749, LOC104819797, LOC104819818, LOC104819826, LOC104819839, LOC104819845, LOC104819865, LOC104819879, LOC104819907, LOC104819974, LOC104820024, LOC104820026, LOC104820096, LOC104820118, LOC104820152, LOC104820153, LOC104820169, LOC104820178, LOC104820187, LOC104820195,
LOC104820238, LOC104820256, LOC104820262, LOC104820265, LOC104820266, LOC104820274, LOC104820275, LOC104820317, LOC104820387, LOC104820402, LOC104820427, LOC104820431, LOC104820446, LOC104820465, LOC104820469, LOC104820482, LOC104820501, LOC104820515, LOC104820557, LOC104820562, LOC104820563, LOC104820568, LOC104820574, LOC104820589, LOC104820599,
LOC104820620, LOC104820654, LOC104820660, LOC104820695, LOC104820721, LOC104820724, LOC104820741, LOC104820766, LOC104820792, LOC104820809, LOC104820815, LOC104820837, LOC104820852, LOC104820924, LOC104820928, LOC104820948, LOC104820949, LOC104821036, LOC104821157, LOC104821162, LOC104821170, LOC104821175, LOC104821198, LOC104821213, LOC104821246,
LOC104821314, LOC104821345, LOC104821346, LOC104821360, LOC104821362, LOC104821381, LOC104821414, LOC104821435, LOC104821438, LOC104821506, LOC104821524, LOC104821532, LOC104821557, LOC104821572, LOC104821607, LOC104821611, LOC104821681, LOC104821691, LOC104821723, LOC104821758, LOC104821784, LOC104821798, LOC104821822, LOC104821824, LOC104821850,
LOC104821884, LOC104821945, LOC104821950, LOC104821955, LOC104822015, LOC104822035, LOC104822069, LOC104822072, LOC104822103, LOC104822124, LOC104822131, LOC104822132, LOC104822164, LOC104822189, LOC104822191, LOC104822213, LOC104822223, LOC104822237, LOC104822247, LOC104822300, LOC104822304, LOC104822313, LOC104822390, LOC104822400, LOC104822418,
LOC104822438, LOC104822501, LOC104822522, LOC104822529, LOC104822538, LOC104822557, LOC104822616, LOC104822636, LOC104822637, LOC104822674, LOC104822691, LOC104822725, LOC104822804, LOC104822805, LOC104822824, LOC104822827, LOC104822873, LOC104822884, LOC104822891, LOC104822928, LOC104822952, LOC104822973, LOC104823004, LOC104823022, LOC104823027,
LOC104823056, LOC104823088, LOC104823090, LOC104823109, LOC104823110, LOC104823112, LOC104823118, LOC104823130, LOC104823150, LOC104823157, LOC104823221, LOC104823244, LOC104823257, LOC104823265, LOC104823266, LOC104823316, LOC104823362, LOC104823409, LOC104823412, LOC104823543, LOC104823582, LOC104823610, LOC104823622, LOC104823633, LOC104823649,
LOC104823691, LOC104823711, LOC104823736, LOC104823737, LOC104823772, LOC104823773, LOC104823778, LOC104823826, LOC104823845, LOC104823863, LOC104823895, LOC104823998, LOC104824002, LOC104824005, LOC104824058, LOC104824060, LOC104824069, LOC104824081, LOC104824089, LOC104824123, LOC104824152, LOC104824163, LOC104824188, LOC104824227, LOC104824245,
LOC104824257, LOC104824259, LOC104824296, LOC104824299, LOC104824343, LOC104824410, LOC104824423, LOC104824456, LOC104824499, LOC104824502, LOC104824519, LOC104824561, LOC104824575, LOC104824596, LOC104824662, LOC104824669, LOC104824672, LOC104824744, LOC104824761, LOC104824773, LOC104824784, LOC104824788, LOC104824888, LOC104824968, LOC104824971,
LOC104825010, LOC104825027, LOC104825030, LOC104825032, LOC104825080, LOC104825081, LOC104825087, LOC104825096, LOC104825098, LOC104825141, LOC104825280, LOC104825298, LOC104825321, LOC104825333, LOC104825338, LOC104825367, LOC104825390, LOC104825426, LOC104825447, LOC104825510, LOC104825531, LOC104825546, LOC104825615, LOC104825873, LOC104825877,
LOC104825894, LOC104825896, LOC104825913, LOC104826035, LOC104826056, LOC104826075, LOC104826077, LOC104826090, LOC104826137, LOC104826170, LOC104826175, LOC104826200, LOC104826209, LOC104826288, LOC104826320, LOC104826328, LOC104826332, LOC104826391, LOC104826450, LOC104826466, LOC104826477, LOC104826495, LOC104826502, LOC104826544, LOC104826560,
LOC104826574, LOC104826658, LOC104826663, LOC104826718, LOC104826748, LOC104826764, LOC104826794, LOC104826819, LOC104826853, LOC104826871, LOC104826874, LOC104826889, LOC104827007, LOC104827041, LOC104827045, LOC104827055, LOC104827083, LOC104827105, LOC104827108, LOC104827136, LOC104827147, LOC104827157, LOC104827164, LOC104827203, LOC104827204,
LOC104827264, LOC104827296, LOC104827310, LOC104827324, LOC104827325, LOC104827339, LOC104827341, LOC104827342, LOC104827365, LOC104827384, LOC104827387, LOC104827406, LOC104827407, LOC104827412, LOC104827422, LOC104827458, LOC104827465, LOC104827473, LOC104827484, LOC104827512, LOC104827540, LOC104827559, LOC104827573, LOC104827603, LOC104827624,
LOC104827663, LOC104827668, LOC104827675, LOC104827676, LOC104827680, LOC104827684, LOC104827689, LOC104827710, LOC104827762, TRNAC-GCA, TRNAD-GUC, TRNAL-AAG, TRNAL-CAG, TRNAL-UAG, TRNAQ-UUG, TRNAR-UCU, TRNAS-GCU, TRNAV-UAC, TRNAW-CCA

Product: ethylene-responsive transcription factor CRF2-like
